Organism: Cucumis sativus
Source: MapMan bin assignment (MapMan store resource 536)

Eta (1):
csav3_6g052970

Theta (1):
csav3_2g031090

Kappa (1):
csav3_7g007810

Lambda (1):
csav3_5g031880

Subgroup 5 (1):
csav3_7g008100

Zeta heterodimer (2):
csav3_6g013760, csav3_2g006490

MapMan bin: DNA damage response > DNA repair polymerase activities
Identifier: 14.2
Parent bin: DNA damage response
Child terms with annotated genes: DNA damage response > DNA repair polymerase activities > DNA polymerase eta (POLH) (1); DNA damage response > DNA repair polymerase activities > DNA polymerase theta (TEB) (1); DNA damage response > DNA repair polymerase activities > DNA polymerase kappa (POLK) (1); DNA damage response > DNA repair polymerase activities > DNA polymerase lambda (POLL) (1); DNA damage response > DNA repair polymerase activities > DNA polymerase (REV1) (1); DNA damage response > DNA repair polymerase activities > DNA polymerase zeta heterodimer (2)
